A KEGG organism pathway
Organism: Mirounga angustirostris (Northern elephant seal) (Eukaryotes > Animals > Mammals > Carnivora)
Projected from a reference pathway through KEGG orthologs, so not all of it need apply to this organism.
Only part of this genome's gene assignments is listed here.

[Interactions and regulation (reference wiring, genes placed by orthology)]
* TLR2 activates NFKB1/RELA.
* NFKB1/RELA induces expression of TNF.
* IFNG activates IFNGR1/IFNGR2/135363483 [IFNGR2].
* IFNGR1/IFNGR2/135363483 [IFNGR2] activates STAT1.
* STAT1 induces expression of TBX21.
* TBX21 inhibits and induces expression of IL4 and IL5.
* TBX21 induces expression of IL12RB2.
* IL12RB2 activates STAT4.
* IL12RB2 indirectly induces expression of IL18RAP.
* STAT4 induces expression of IL2.
* IL18RAP indirectly activates JUN and NFKB1/RELA.
* JUN induces expression of IFNG.
* NFKB1/RELA induces expression of IFNG.
* IL18 activates IL18RAP.
* NFKB1/RELA induces expression of IL12A/IL12B.
* IL12A/IL12B activates IL12RB2 and IL12RB1.
* IL12RB1 activates STAT4.
* IL12RB1 indirectly induces expression of IL18RAP.
* TGFB1/TGFB2/TGFB3 indirectly activates SMAD2/SMAD3.
* IL6 indirectly activates STAT3.
* STAT3 induces expression of IL21.
* IL21 activates IL21R.
* IL21R activates STAT3.
* STAT3 indirectly activates IL23R.
* IL23R activates STAT3.
* STAT3 induces expression of RORC.
* RORC induces expression of IL17A/IL17F and IL22.
* FOXP3 inhibits RORC.
* IL23A activates IL23R and IL12RB1.
* IL12RB1 activates STAT3.
* IL4 activates IL4R.
* IL4R activates STAT6.
* STAT6 induces expression of IL10.
* NFATC1 induces expression of IL4.
* TGFB1/TGFB2/TGFB3 indirectly activates FOXP3.

[Genes]
* NFKB1 (123848357): nuclear factor NF-kappa-B p105 subunit [K02580]
* TNF (123836918): tumor necrosis factor superfamily, member 2 [K03156]
* NFATC1 (123852484): nuclear factor of activated T-cells, cytoplasmic 1 [K04446]
* JUN (123859556): transcription factor AP-1 [K04448]
* SMAD2 (123852612): mothers against decapentaplegic homolog 2 [K04500]
* IL1B (123851068): interleukin 1 beta [K04519]
* IFNG (123838392): interferon gamma [K04687]
* STAT3 (123854719): signal transducer and activator of transcription 3 [K04692]
* RELA (123856953): transcription factor p65 [K04735]
* IL12RB1 (123863037): interleukin 12 receptor beta-1 [K05063]
* IL12RB2 (123859505): interleukin 12 receptor beta-2 [K05064]
* IL23R (123859508): interleukin 23 receptor [K05065]
* IL4R (123844573): interleukin 4 receptor [K05071]
* IL21R (123841092): interleukin 21 receptor [K05075]
* IFNGR1 (123836652): interferon gamma receptor 1 [K05132]
* IFNGR2 (123863222): interferon gamma receptor 2 [K05133]
* 135363483: interferon gamma receptor 2 [K05133]
* IL18RAP (123851448): interleukin 18 receptor accessory protein [K05174]
* IL6 (123836050): interleukin 6 [K05405]
* IL12A (123863663): interleukin 12A [K05406]
* IL12B (123862408): interleukin 12B [K05425]
* IL23A (123843627): interleukin-23 subunit alpha [K05426]
* IL5 (123856200): interleukin 5 [K05428]
* IL2 (123847544): interleukin 2 [K05429]
* IL4 (123852453): interleukin 4 [K05430]
* IL21 (123847543): interleukin 21 [K05434]
* IL13 (123854154): interleukin 13 [K05435]
* IL10 (123845365): interleukin 10 [K05443]
* IL22 (123838380): interleukin 22 [K05445]
* IL18 (123857809): interleukin 18 [K05482]
* IL17A (123836984): interleukin 17A [K05489]
* IL17F (123836411): interleukin 17F [K05494]
* RORC (123859101): RAR-related orphan receptor gamma [K08534]
* TLR2 (123848157): toll-like receptor 2 [K10159]
* FOXP3 (123843804): forkhead box P3 [K10163]
* NOD2 (123855478): nucleotide-binding oligomerization domain-containing protein 2 [K10165]
* TBX21 (123853506): T-box protein 21 [K10166]
* STAT1 (123839005): signal transducer and activator of transcription 1 [K11220]
* STAT4 (123839003): signal transducer and activator of transcription 4 [K11222]
* STAT6 (123843607): signal transducer and activator of transcription 6 [K11225]
* TGFB1 (123855690): transforming growth factor beta-1 [K13375]
* TGFB2 (123845938): transforming growth factor beta-2 [K13376]
* TGFB3 (123861808): transforming growth factor beta-3 [K13377]
* SMAD3 (123861066): mothers against decapentaplegic homolog 3 [K23605]

Name of this pathway: Inflammatory bowel disease - Mirounga angustirostris (Northern elephant seal)
KEGG pathway mano05321
Class: Human Diseases > Immune disease

Inflammatory bowel disease (IBD), which includes Crohn disease (CD) and ulcerative colitis (UC), is characterized by chronic inflammation of the gastrointestinal tract due to environmental and genetic factors, infectious microbes, and the dysregulated immune system. Although many environmental factors (for example, geographic locations, smoking, etc.) affect the development of IBD, the most crucial might be the luminal (external) environment of the epithelial cells. There are pathogens that are found in increasing frequency in IBD. The microbial components such as flagellin, peptidoglycan, and lipopolysaccharide are recognized by receptors such as toll-like receptors (TLRs) and nucleotide-binding oligomerization domain (NOD) proteins, and also by antigen-presenting cells (APCs) in genetically susceptible host. The TLR recognition triggers the activation of NF-kappaB, leading to an inflammatory response. APC-expressed gene NOD2 has been associated with Crohn disease. In case of mutations of NOD2, negative regulation of IL-12 production is reduced with the stimulation of muramyl dipeptide (MDP), leading to CD. In addition, the APC mediates the differentiation of naive T cells into effector T cells (Th1, Th17, Th2) and natural killer T (NKT) cells. Th1 and Th17 cells produce high levels of IFN-gamma and IL-17, -22, respectively, both of which promote CD. In contrast, Th2 cells produce IL-4, -5, -10, which together with IL-13 from NKT induce UC.
